Beta-alanine biosynthesis in Danaus chrysippus

Class: Amino-acid biosynthesis. Proteins placed by automatic annotation (unreviewed entries).

Member: dihydropyrimidine dehydrogenase (NADP(+)) (EC 1.3.1.2). Genes: DCHRY22_LOCUS15364 (A0A8J2VX75)
  5,6-dihydrouracil + NADP(+) = uracil + NADPH + H(+) [RHEA:18093]
